# Phenylalanine metabolism - Vitreoscilla filiformis
KEGG pathway vff00360
Organism: Vitreoscilla filiformis (Prokaryotes > Bacteria > Betaproteobacteria > Vitreoscilla)
Derived from the reference map by orthology, which does not show that the pathway is active here.
Class: Metabolism > Amino acid metabolism

Phenylacetate degradation, phenylaxetate => acetyl-CoA/succinyl-CoA (module M00878, partly present)
(1) Phenylacetic acid => Phenylacetyl-CoA. ATP + Phenylacetic acid + CoA <=> AMP + Diphosphate + Phenylacetyl-CoA (R02539, EC 6.2.1.30). Catalysed by phenylacetate-CoA ligase: VITFI_CDS3424.
(2) Phenylacetyl-CoA => 2-(1,2-Epoxy-1,2-dihydrophenyl)acetyl-CoA. Phenylacetyl-CoA + Oxygen + NADPH + H+ <=> 2-(1,2-Epoxy-1,2-dihydrophenyl)acetyl-CoA + H2O + NADP+ (R09838, EC 1.14.13.149). Catalysed by ring-1,2-phenylacetyl-CoA epoxidase subunit PaaA: VITFI_CDS3423; ring-1,2-phenylacetyl-CoA epoxidase subunit PaaB: VITFI_CDS3422; ring-1,2-phenylacetyl-CoA epoxidase subunit PaaC: VITFI_CDS3421; ring-1,2-phenylacetyl-CoA epoxidase subunit PaaD: VITFI_CDS3420; ring-1,2-phenylacetyl-CoA epoxidase subunit PaaE: VITFI_CDS3419.
(3) 2-(1,2-Epoxy-1,2-dihydrophenyl)acetyl-CoA <=> 2-Oxepin-2(3H)-ylideneacetyl-CoA (R09837, EC 5.3.3.18). Catalysed by 2-(1,2-epoxy-1,2-dihydrophenyl)acetyl-CoA isomerase: VITFI_CDS3427.
(4) 2-Oxepin-2(3H)-ylideneacetyl-CoA => 3-Oxo-5,6-dehydrosuberyl-CoA semialdehyde. 2-Oxepin-2(3H)-ylideneacetyl-CoA + H2O <=> 3-Oxo-5,6-dehydrosuberyl-CoA semialdehyde (R09836, EC 3.3.2.12). Catalysed by oxepin-CoA hydrolase / 3-oxo-5,6-dehydrosuberyl-CoA semialdehyde dehydrogenase: VITFI_CDS3415.
(5) 3-Oxo-5,6-dehydrosuberyl-CoA semialdehyde => 3-Oxo-5,6-dehydrosuberyl-CoA. 3-Oxo-5,6-dehydrosuberyl-CoA semialdehyde + NADP+ + H2O <=> 3-Oxo-5,6-dehydrosuberyl-CoA + NADPH + H+ (R09820, EC 1.2.1.91). Catalysed by oxepin-CoA hydrolase / 3-oxo-5,6-dehydrosuberyl-CoA semialdehyde dehydrogenase: VITFI_CDS3415.
(6) 3-Oxo-5,6-dehydrosuberyl-CoA => 5-Carboxy-2-pentenoyl-CoA. 3-Oxo-5,6-dehydrosuberyl-CoA + CoA <=> 5-Carboxy-2-pentenoyl-CoA + Acetyl-CoA (R09839, EC 2.3.1.223). Catalysed by 2-(1,2-epoxy-1,2-dihydrophenyl)acetyl-CoA isomerase: VITFI_CDS3427.
(7) 5-Carboxy-2-pentenoyl-CoA => (3S)-3-Hydroxyadipyl-CoA. 5-Carboxy-2-pentenoyl-CoA + H2O <=> (3S)-3-Hydroxyadipyl-CoA (R06942, EC 4.2.1.17). Catalysed by enoyl-CoA hydratase: VITFI_CDS3210.
(8) (3S)-3-Hydroxyadipyl-CoA => 3-Oxoadipyl-CoA. (3S)-3-Hydroxyadipyl-CoA + NAD+ <=> 3-Oxoadipyl-CoA + NADH + H+ (R06941, EC 1.1.1.157). Catalysed by 3-hydroxybutyryl-CoA dehydrogenase: VITFI_CDS1587, VITFI_CDS2577, VITFI_CDS3426.
(9) 3-Oxoadipyl-CoA => Succinyl-CoA. Reaction R00829. No gene is listed for this step.

Further reactions
- trans-Cinnamate => cis-3-(3-Carboxyethenyl)-3,5-cyclohexadiene-1,2-diol. trans-Cinnamate + Oxygen + NADH + H+ <=> cis-3-(3-Carboxyethenyl)-3,5-cyclohexadiene-1,2-diol + NAD+ (R06783, EC 1.14.12.19). Catalysed by 3-phenylpropionate/trans-cinnamate dioxygenase ferredoxin reductase component: VITFI_CDS3231.
- trans-3-Hydroxycinnamate => trans-2,3-Dihydroxycinnamate. trans-3-Hydroxycinnamate + Oxygen + NADH + H+ <=> trans-2,3-Dihydroxycinnamate + H2O + NAD+ (R06787, EC 1.14.13.127). Catalysed by 3-(3-hydroxy-phenyl)propionate hydroxylase: VITFI_CDS0230.
- 3-(3-Hydroxyphenyl)propanoic acid => 3-(2,3-Dihydroxyphenyl)propanoate. 3-(3-Hydroxyphenyl)propanoic acid + Oxygen + NADH + H+ <=> 3-(2,3-Dihydroxyphenyl)propanoate + H2O + NAD+ (R06786, EC 1.14.13.127). Catalysed by 3-(3-hydroxy-phenyl)propionate hydroxylase: VITFI_CDS0230.
- Phenylpropanoate => cis-3-(Carboxy-ethyl)-3,5-cyclo-hexadiene-1,2-diol. Phenylpropanoate + Oxygen + NADH + H+ <=> cis-3-(Carboxy-ethyl)-3,5-cyclo-hexadiene-1,2-diol + NAD+ (R06782, EC 1.14.12.19). Catalysed by 3-phenylpropionate/trans-cinnamate dioxygenase ferredoxin reductase component: VITFI_CDS3231.
- Phenylacetyl-CoA => Phenylacetic acid. Phenylacetyl-CoA + H2O <=> Phenylacetic acid + CoA (R09840, EC 3.1.2.-). Catalysed by acyl-CoA thioesterase: VITFI_CDS3425.
- Phenylpyruvate <=> L-Phenylalanine. L-Phenylalanine + 2-Oxoglutarate <=> Phenylpyruvate + L-Glutamate (R00694, EC 2.6.1.57, 2.6.1.9). Catalysed by histidinol-phosphate aminotransferase: VITFI_CDS2691, VITFI_CDS3327; aromatic-amino-acid transaminase: VITFI_CDS1219, VITFI_CDS1932.
- D-Phenylalanine => Phenylpyruvate. D-Phenylalanine + H2O + Quinone <=> Phenylpyruvate + Ammonia + Hydroquinone (R01374, EC 1.4.5.1). Catalysed by D-amino-acid dehydrogenase: VITFI_CDS0832.
- Phenylpyruvate => 2-Hydroxyphenylacetate. Phenylpyruvate + Oxygen <=> 2-Hydroxyphenylacetate + CO2 (R01372, EC 1.13.11.27). Catalysed by 4-hydroxyphenylpyruvate dioxygenase: VITFI_CDS0677, VITFI_CDS3290.
- D-Phenylalanine <=> Phenylpyruvate. D-Phenylalanine + 2-Oxoglutarate <=> Phenylpyruvate + D-Glutamate (R01582, EC 2.6.1.21). Catalysed by D-alanine transaminase: VITFI_CDS1022.
- L-Phenylalanine => 2-Phenylacetamide. L-Phenylalanine + Oxygen <=> 2-Phenylacetamide + CO2 (R00698, EC 1.11.1.21). Catalysed by catalase-peroxidase: VITFI_CDS2944.
- L-Phenylalanine => L-Tyrosine. Tetrahydrobiopterin + L-Phenylalanine + Oxygen <=> Dihydrobiopterin + L-Tyrosine + H2O (R01795, EC 1.14.16.1). Catalysed by phenylalanine-4-hydroxylase: VITFI_CDS0676.
